# Coenzyme metabolism > lipoic acid biosynthesis

Organism: Phyllostachys edulis
Source: MapMan bin assignment (PLAZA 5.0)

Coenzyme metabolism > lipoic acid biosynthesis > lipoate synthase (1):
PH02Gene02197

Coenzyme metabolism > lipoic acid biosynthesis > lipoyltransferase (6):
PH02Gene15944 PH02Gene18115 PH02Gene47963 PH02Gene28734 PH02Gene23807 PH02Gene11960

Identifier: 7.15
Parent bin: Coenzyme metabolism
Child terms with annotated genes: Coenzyme metabolism > lipoic acid biosynthesis > lipoate synthase (1); Coenzyme metabolism > lipoic acid biosynthesis > lipoyltransferase (6)
